# Thiamine metabolism - Etheostoma cragini (Arkansas darter)
KEGG pathway ecra00730
Organism: Etheostoma cragini (Arkansas darter) (Eukaryotes > Animals > Fishes > other Teleostei)
Derived from the reference map by orthology, which does not show that the pathway is active here.
Class: Metabolism > Metabolism of cofactors and vitamins

[Reactions]
* Thiamin monophosphate => Thiamine. Thiamin monophosphate + H2O <=> Thiamine + Orthophosphate (R02135, EC 3.1.3.1, 3.1.3.2). Catalysed by alkaline phosphatase: alp3 (117942498), alpl (117943729), alpi.1 (117950962), alpi.2 (117950963); low molecular weight phosphotyrosine protein phosphatase: acp1 (117961660).
* Thiamine => Thiamin diphosphate. ATP + Thiamine <=> AMP + Thiamin diphosphate (R00619, EC 2.7.6.2). Catalysed by thiamine pyrophosphokinase: tpk1 (117937554).
* Thiamin diphosphate => Thiamin monophosphate. Thiamin diphosphate + H2O <=> Thiamin monophosphate + Orthophosphate (R00615, EC 3.6.1.15). Catalysed by nucleoside-triphosphatase: ntpcr (117960697).
* Thiamin triphosphate => Thiamin diphosphate. Thiamin triphosphate + H2O <=> Thiamin diphosphate + Orthophosphate (R00618, EC 3.6.1.28). Catalysed by thiamine-triphosphatase: thtpa (117938189).
* Thiamin diphosphate => Thiamin triphosphate. Thiamin diphosphate + ADP <=> Thiamin triphosphate + AMP (R11319, EC 2.7.4.3). Catalysed by adenylate kinase: ak7b (117935886), ak8 (117945026), ak4 (117950259), ak5 (117954428), ak2 (117956606), ak1 (117959801), ak7a (117961743).
* [Enzyme]-cysteine + L-Cysteine => [Enzyme]-S-sulfanylcysteine. [Enzyme]-cysteine + L-Cysteine <=> [Enzyme]-S-sulfanylcysteine + L-Alanine (R07460, EC 2.8.1.7). Catalysed by cysteine desulfurase: nfs1 (117942678).
